glucosinolate biosynthesis from trihomomethionine

Organism: Zea mays Ms71
Source: MaizeGDB_E2P2_Ms71 E2P2 pathway table (computationally predicted pathway/genome database)

Identifier: PWYQT-4472
Pathway class: Glucosinolate Biosynthesis
Linked pathways: 7-(methylsulfanyl)-2-oxoheptanoate -> aliphatic glucosinolate biosynthesis, side chain elongation cycle
Evidence in the reference record: experimental
References: PMID 19483696, 20303821, 18799661

Summary (from the reference record of this pathway):
Glucosinolates are nitrogen and sulfur containing secondary metabolites found mainly in the order Capparales, which includes crop plants such as oilseed rape, and the model plant Arabidopsis of the Brassicaceae family. Glucosinolates play an important role in plant defense. They also give the typical sharp taste and odor to many members of the Brassicaceae family such as mustard. Glucosinolates are derived from amino acids including methionine, phenylalanine and tyrosine, or tryptophan and are grouped into aliphatic, aromatic, and indolic glucosinolates, respectively. Most of our knowledge on glucosinolate metabolism came from studies in Arabidopsis. Arabidopsis accumulates over 30 different glucosinolates, of which the majority are aliphatic glucosinolates derived from chain elongated methionine (range from homomethionine to hexahomomethionine) (compare aliphatic glucosinolate biosynthesis, side chain elongation cycle). The profile of these glucosinolates varies a lot among Arabidopsis ecotypes, a result of allelic variation of the genes involved in glucosinolate biosynthesis. The conversion of aldoxime to thiohydroximate in glucosinolate biosynthesis involves the incorporation of reduced sulfur. Cysteine was previously suggested to be the sulfur-donor. Recent evidence indicates, however, glutathione is more likely to be the sulfur-donating molecule [PMID 19483696].

Reaction steps:
1. L-trihomomethionine + 2 dioxygen + 2 reduced [NADPH-hemoprotein reductase] => 3 H2O + CO2 + 2 oxidized [NADPH-hemoprotein reductase] + (E)-6-(methylthio)hexanaldoxime (EC 1.14.14; RXNQT-4310)
   no enzyme is linked to this step in the database
2. (E)-6-(methylthio)hexanaldoxime + dioxygen + a reduced [NADPH-hemoprotein reductase] => 1-aci-nitro-6-(methylsulfanyl)hexane + H2O + an oxidized [NADPH-hemoprotein reductase] (RXN-11416)
   no enzyme is linked to this step in the database
3. 1-aci-nitro-6-(methylsulfanyl)hexane + glutathione => (E)-1-(glutathion-S-yl)-N-hydroxy-ω-(methylsulfanyl)hexan-1-imine + H2O (RXN-11424; spontaneous)
4. (E)-1-(glutathion-S-yl)-N-hydroxy-ω-(methylsulfanyl)hexan-1-imine + H2O => (E)-1-(L-cysteinylglycin-S-yl)-N-hydroxy-ω-(methylsulfanyl)hexan-1-imine + L-glutamate (EC 3.4.19.16; RXN-11432)
   enzyme: glucosinolate gamma-glutamyl hydrolase, encoded by Zm00035ab010370, Zm00035ab054890, Zm00035ab102090, Zm00035ab213360, Zm00035ab224300, Zm00035ab241720
5. (E)-1-(L-cysteinylglycin-S-yl)-N-hydroxy-ω-(methylsulfanyl)hexan-1-imine + H2O => 6-(methylthio)hexyl-thiohydroximate + L-seryl-glycine (EC 4.4.1; RXN-11440)
   no enzyme is linked to this step in the database
6. UDP-α-D-glucose + 6-(methylthio)hexyl-thiohydroximate => H+ + 5-(methylthio)pentyldesulfoglucosinolate + UDP (EC 2.4.1.195; RXNQT-4325)
   no enzyme is linked to this step in the database
7. 5-(methylthio)pentyldesulfoglucosinolate + 3'-phosphoadenylyl-sulfate => adenosine 3',5'-bisphosphate + H+ + 5-(methylthio)pentyl-glucosinolate (EC 2.8.2; RXNQT-4330)
   enzyme: enzyme, encoded by Zm00035ab054590
8. 5-(methylthio)pentyl-glucosinolate + dioxygen + NADPH + H+ => 5-(methylsulfinyl)pentyl-glucosinolate + H2O + NADP+ (EC 1.14.13.237; RXNQT-4335)
   enzyme: aliphatic glucosinolate S-oxygenase, encoded by Zm00035ab000430, Zm00035ab023530, Zm00035ab023890, Zm00035ab309900, Zm00035ab309910
9. 5-(methylsulfinyl)pentyl-glucosinolate + dioxygen => 4-pentenylglucosinolate + methanesulfonate + H+ (EC 1.14.11; RXNQT-4344)
   no enzyme is linked to this step in the database

Genes (12): Zm00035ab010370, Zm00035ab054890, Zm00035ab102090, Zm00035ab213360, Zm00035ab224300, Zm00035ab241720, Zm00035ab054590, Zm00035ab000430, Zm00035ab023530, Zm00035ab023890, Zm00035ab309900, Zm00035ab309910
